Pathway: Chloroalkane and chloroalkene degradation - Halobacillus mangrovi
KEGG pathway hmn00625
Organism: Halobacillus mangrovi (Prokaryotes > Bacteria > Bacilli > Halobacillus)
Projected from a reference pathway through KEGG orthologs, so not all of it need apply to this organism.
Class: Metabolism > Xenobiotics biodegradation and metabolism

Reactions:
  Formaldehyde => Formate. Formaldehyde + NAD+ + H2O <=> Formate + NADH + H+ (R00604, EC 1.2.1.46). Catalysed by glutathione-independent formaldehyde dehydrogenase: HM131_12735.
  Chloroacetaldehyde => Chloroacetic acid. Chloroacetaldehyde + NAD+ + H2O <=> Chloroacetic acid + NADH + H+ (R05286, EC 1.2.1.3). Catalysed by aldehyde dehydrogenase (NAD+): HM131_09930, HM131_12570.
  Chloroacetic acid => Glycolate. Chloroacetic acid + H2O <=> Glycolate + Hydrochloric acid (R05287, EC 3.8.1.2). Catalysed by 2-haloacid dehalogenase: HM131_06690.
  trans-3-Chloro-2-propene-1-ol => trans-3-Chloroallyl aldehyde. trans-3-Chloro-2-propene-1-ol + NAD+ <=> trans-3-Chloroallyl aldehyde + NADH + H+ (R05233, EC 1.1.1.1). Catalysed by S-(hydroxymethyl)glutathione dehydrogenase / alcohol dehydrogenase: HM131_17430; acetaldehyde dehydrogenase / alcohol dehydrogenase: HM131_18835.
  trans-3-Chloroallyl aldehyde => trans-3-Chloroacrylic acid. trans-3-Chloroallyl aldehyde + H2O <=> trans-3-Chloroacrylic acid + 2 H+ (R05237, EC 1.2.1.3). Catalysed by aldehyde dehydrogenase (NAD+): HM131_09930, HM131_12570.
  cis-3-Chloro-2-propene-1-ol => cis-3-Chloroallyl aldehyde. cis-3-Chloro-2-propene-1-ol + NAD+ <=> cis-3-Chloroallyl aldehyde + NADH + H+ (R05234, EC 1.1.1.1). Catalysed by S-(hydroxymethyl)glutathione dehydrogenase / alcohol dehydrogenase: HM131_17430; acetaldehyde dehydrogenase / alcohol dehydrogenase: HM131_18835.
  cis-3-Chloroallyl aldehyde => cis-3-Chloroacrylic acid. cis-3-Chloroallyl aldehyde + H2O <=> cis-3-Chloroacrylic acid + 2 H+ (R05238, EC 1.2.1.3). Catalysed by aldehyde dehydrogenase (NAD+): HM131_09930, HM131_12570.
